Organism: Oryza barthii
Source: PlantRegMap
Method: promoter scan with the factor's binding motif, no further support

Genes with the motif in their promoter (1519):
OBART02G25680, OBART01G03210, OBART07G21490, OBART10G01800, OBART06G25650, OBART04G02480, OBART04G18360, OBART02G17460, OBART07G12270, OBART01G21010, OBART05G01320, OBART10G14240, OBART01G41750, OBART05G23530, OBART10G16940, OBART10G05340, OBART07G12240, OBART02G11430, OBART12G12330, OBART09G20260, OBART03G25240, OBART12G02080, OBART02G22870, OBART07G05710, OBART04G13850,
OBART05G18030, OBART07G25910, OBART02G09820, OBART04G30450, OBART03G01050, EPlOBAG00000000725, OBART03G37690, OBART02G21420, OBART06G27350, OBART02G17440, OBART10G18780, OBART09G20200, OBART02G07870, OBART02G15650, OBART08G02400, OBART04G12280, OBART07G24230, OBART06G10310, OBART10G00100, OBART06G07680, OBART11G06820, OBART01G10800, OBART08G02130, OBART02G16610, OBART03G37680,
OBART07G03720, OBART02G32520, OBART01G07330, OBART03G04460, OBART06G09690, OBART01G40610, OBART08G18660, OBART04G06800, OBART08G01160, OBART02G21640, OBART12G15270, OBART10G11330, OBART01G19730, OBART06G20380, OBART03G19970, OBART09G03100, OBART07G10800, OBART01G33880, OBART07G04470, OBART02G17020, OBART01G32670, EPlOBAG00000000404, OBART01G08340, OBART03G14970, OBART08G04480,
OBART04G13670, OBART01G10580, OBART07G01480, OBART04G14060, OBART01G35950, OBART11G16570, OBART07G23630, OBART01G27690, OBART04G24350, OBART01G21370, OBART11G07780, OBART07G15690, OBART12G00070, OBART03G22180, OBART11G05130, PFK, OBART03G34460, OBART05G17830, OBART03G24930, OBART12G05800, OBART01G18500, OBART06G27260, OBART02G24760, OBART07G00720, OBART11G05310,
OBART03G08550, OBART04G18440, EPlOBAG00000002705, OBART06G15930, OBART01G06990, OBART11G21860, OBART01G40920, OBART04G18370, OBART05G15690, OBART12G03040, OBART09G00480, OBART01G36030, OBART07G22160, OBART11G13780, OBART03G40190, OBART08G20090, OBART02G22430, OBART03G36750, OBART12G18730, OBART12G02700, OBART03G15430, OBART11G06690, OBART02G10990, OBART01G20870, OBART06G19340,
OBART10G17270, OBART03G18830, OBART03G03690, OBART01G40900, OBART03G36740, OBART12G06720, OBART01G22730, OBART02G25210, OBART01G39730, OBART11G10360, OBART05G12030, OBART09G13700, OBART06G18140, OBART03G35630, OBART12G17020, OBART06G06780, OBART03G16610, OBART09G13270, OBART03G37230, OBART01G39480, OBART04G03720, OBART05G05290, OBART03G11980, OBART05G27170, OBART11G06140,
OBART03G11170, OBART08G14230, OBART10G19350, OBART02G07050, OBART11G11700, OBART07G18120, OBART03G25870, OBART04G27960, OBART09G12470, OBART01G24990, OBART05G25900, OBART04G14440, OBART07G14090, OBART08G11180, OBART10G05550, OBART07G00240, OBART06G09540, OBART10G14860, OBART06G12410, OBART01G03840, OBART10G16680, OBART02G05870, OBART02G09070, OBART06G02600, OBART07G04190,
OBART01G35180, OBART08G15540, OBART12G15640, OBART08G21380, OBART03G20030, OBART04G30010, OBART02G36580, OBART06G08530, OBART11G15480, OBART08G24030, OBART08G14880, OBART07G13660, OBART02G20510, OBART01G14510, OBART03G11720, OBART05G16380, OBART02G23570, OBART11G17090, OBART05G04280, OBART06G19630, OBART02G18230, OBART06G19210, OBART08G04830, OBART06G05430, OBART07G17770,
OBART03G14270, OBART05G01650, OBART01G04600, OBART01G06000, OBART01G44360, OBART10G01840, OBART08G07210, OBART01G18870, OBART04G21980, OBART01G34130, OBART05G16890, OBART07G00450, OBART05G08130, EPlOBAG00000001361, OBART03G21400, OBART02G26520, OBART08G21260, OBART08G16570, OBART05G07070, OBART02G20500, OBART05G15420, OBART06G16080, OBART04G18640, OBART07G22210, OBART12G15460,
OBART05G17010, OBART01G29340, OBART07G04280, OBART02G24860, OBART11G21040, OBART07G23570, OBART08G03450, OBART06G00790, OBART10G04010, C20ox2, OBART03G36860, OBART09G18260, OBART03G17350, OBART07G08740, OBART05G23130, OBART11G03810, OBART04G03240, OBART01G23100, OBART06G16980, OBART06G00230, OBART05G03570, OBART02G08220, OBART10G01810, OBART12G06860, EPlOBAG00000001569,
OBART02G31920, OBART08G14050, OBART05G24220, OBART01G36460, OBART03G34000, OBART03G20160, OBART08G19240, EPlOBAG00000000173, OBART01G41840, OBART07G25590, OBART07G21380, OBART07G24880, OBART05G02070, OBART11G21700, OBART04G09510, OBART03G40200, OBART03G22060, OBART03G11780, OBART01G04610, OBART07G07840, OBART03G26180, OBART01G00450, OBART09G20190, OBART04G30380, OBART05G00300,
OBART01G38530, OBART10G00330, OBART08G01200, OBART01G18140, OBART02G34080, OBART06G11550, OBART01G31130, OBART03G20020, OBART02G32000, OBART01G26220, OBART06G01430, OBART04G08200, OBART04G18860, OBART06G24960, OBART06G09250, OBART02G24730, OBART09G13740, OBART03G06830, OBART03G41360, OBART12G04470, OBART01G23620, OBART03G22240, OBART02G20930, OBART03G36190, OBART07G22900,
OBART04G07620, OBART07G13790, OBART02G28930, OBART12G16900, OBART09G03120, OBART07G15500, OBART05G13000, OBART05G24820, OBART04G25360, OBART06G01350, OBART03G22350, OBART01G05980, OBART03G39460, OBART11G10250, OBART01G11340, OBART08G07350, OBART07G25660, OBART05G17220, OBART10G17090, OBART09G13690, OBART04G20260, OBART11G15440, OBART09G20550, OBART08G22940, OBART01G10260,
OBART07G24570, EPlOBAG00000000270, OBART05G25450, OBART06G22490, OBART04G28450, OBART04G11870, OBART06G06640, OBART01G05600, OBART12G17280, OBART12G06150, OBART08G19090, OBART09G16070, OBART06G21970, OBART06G15980, OBART06G23860, OBART03G00510, OBART04G30040, OBART05G08200, OBART04G08340, OBART05G20320, OBART03G27580, OBART09G00920, OBART11G01990, OBART03G28670, OBART08G10350,
OBART12G15720, OBART04G02840, OBART01G18320, OBART05G27520, OBART09G17030, OBART10G10240, OBART08G05170, OBART12G06970, OBART08G18430, OBART08G06470, OBART06G06200, OBART02G33340, OBART12G10570, OBART06G23790, OBART11G18030, OBART05G13850, OBART09G00490, OBART11G21690, OBART07G22660, EPlOBAG00000000623, OBART05G17200, OBART01G12560, OBART01G00770, OBART10G19260, OBART01G26690,
OBART01G19660, OBART07G24150, OBART10G15050, OBART06G26890, OBART05G13390, OBART10G11720, OBART02G30430, OBART03G37490, OBART06G26840, OBART01G27120, OBART07G05010, EPlOBAG00000002092, OBART08G23360, EPlOBAG00000000328, OBART05G06090, OBART03G17270, OBART01G29240, OBART08G06750, OBART05G14070, OBART12G07020, OBART05G13950, OBART05G25830, OBART09G18610, OBART06G18290, OBART09G08650,
OBART05G16230, OBART01G13270, OBART03G05140, OBART08G15470, OBART08G10320, OBART04G06040, OBART09G01640, OBART03G14170, OBART12G18000, OBART07G10400, OBART10G06450, OBART11G13720, OBART05G01470, OBART04G02890, OBART04G25470, OBART02G36780, OBART02G00260, OBART05G03580, OBART01G40440, OBART04G05050, OBART01G40010, OBART10G12710, OBART05G00780, OBART01G05920, OBART07G25130,
OBART02G32250, OBART10G07370, OBART03G17780, OBART05G26260, OBART02G02690, OBART02G21030, OBART03G29660, OBART10G02930, OBART11G05840, OBART06G13100, OBART05G23440, OBART09G17650, OBART12G00370, OBART01G13550, OBART05G24370, OBART11G07520, OBART09G20540, OBART02G23180, OBART09G19260, EPlOBAG00000002302, OBART07G22560, OBART01G20780, OBART06G09260, OBART03G12840, OBART01G40580,
OBART12G19280, OBART05G22920, OBART10G12970, OBART01G37500, OBART06G09960, OBART05G18720, OBART05G16830, OBART02G28270, OBART01G42290, OBART06G15240, OBART08G11200, OBART04G29140, OBART02G13060, OBART02G09880, OBART02G19550, OBART04G20440, OBART02G30870, OBART04G23820, OBART08G01440, OBART02G08910, OBART03G28540, OBART11G07650, OBART08G08930, OBART07G18040, OBART02G20860,
OBART02G13510, OBART03G11080, OBART09G08390, OBART04G15420, OBART07G22780, OBART01G19870, OBART05G11650, OBART03G03460, OBART11G12640, OBART04G26030, OBART03G12430, OBART01G23820, OBART10G19270, OBART09G17150, OBART08G05290, OBART02G29940, OBART03G16710, EPlOBAG00000001411, OBART02G01890, OBART03G18310, OBART02G20000, OBART04G14360, OBART06G26850, OBART04G18950, OBART02G16810,
OBART07G05880, OBART08G02050, OBART08G11390, OBART01G24670, OBART03G05160, OBART06G22000, OBART10G02050, OBART01G45390, OBART04G24850, OBART08G08140, OBART08G12800, EPlOBAG00000001920, OBART01G38510, OBART01G41800, OBART09G17000, OBART06G08480, OBART06G01020, OBART06G27700, OBART02G29540, OBART06G23400, OBART02G08650, OBART02G14090, OBART11G12950, OBART09G18980, OBART07G21140,
OBART03G22830, OBART01G41070, OBART12G20150, OBART06G26160, OBART08G06650, OBART10G18820, OBART04G18850, OBART10G18320, OBART05G15270, OBART02G31340, OBART01G38490, OBART09G13970, OBART01G03670, OBART10G06940, OBART11G19890, OBART11G15720, OBART11G03290, OBART03G04320, OBART11G06130, OBART06G17640, OBART07G17930, OBART05G23270, OBART04G15470, OBART01G40800, OBART07G07550,
OBART09G13430, OBART01G14110, OBART10G03920, OBART01G36080, OBART01G19310, OBART10G04870, OBART08G11680, OBART04G27800, OBART10G02070, OBART01G19970, OBART11G20020, EPlOBAG00000002814, OBART02G38310, OBART08G13930, OBART04G11580, OBART03G09510, OBART01G14740, OBART11G01530, OBART02G18730, OBART12G15920, OBART01G05420, OBART12G16690, OBART04G04310, EPlOBAG00000002773, OBART04G24380,
OBART02G20800, OBART12G17710, OBART02G20100, OBART01G20540, OBART03G41790, OBART01G17570, OBART12G04490, OBART12G01510, OBART07G10590, OBART06G08950, OBART05G08180, OBART08G01220, OBART03G15840, OBART12G10090, OBART03G00070, OBART05G07140, OBART07G15650, OBART10G16270, OBART05G02220, OBART01G17590, OBART03G30740, OBART09G16290, OBART12G11180, OBART08G03420, OBART06G09570,
OBART07G05960, OBART03G41540, OBART06G10300, OBART06G05550, OBART05G23190, OBART08G04910, OBART12G00080, OBART12G01890, OBART07G15590, OBART05G17980, OBART12G05750, OBART12G09430, OBART03G01330, OBART03G24450, OBART07G27510, OBART06G12660, OBART02G06600, OBART01G09740, OBART08G05970, OBART02G16860, OBART09G02430, OBART01G41580, OBART05G26750, OBART06G18840, OBART04G16050,
OBART02G13600, OBART04G19460, OBART02G16710, OBART02G37290, OBART03G33900, OBART06G00170, EPlOBAG00000000502, OBART08G02590, OBART05G21760, OBART09G17680, OBART02G23010, OBART04G05700, OBART05G06060, OBART10G03800, OBART03G26690, OBART05G22700, OBART06G12650, OBART07G03080, OBART01G05340, OBART12G07830, OBART02G27360, OBART02G33480, OBART02G20060, OBART01G42800, OBART02G24700,
OBART07G12680, OBART08G18740, OBART02G08500, OBART02G16090, OBART06G08200, OBART02G15090, OBART12G09740, OBART01G25700, OBART08G12510, OBART09G04600, OBART03G13530, OBART03G24560, OBART11G10130, OBART01G04790, OBART04G27780, OBART01G38790, OBART01G21690, OBART03G17000, OBART01G32020, OBART02G36230, OBART09G07930, OBART07G12570, OBART10G08640, OBART04G22810, OBART07G01640,
OBART07G15830, OBART07G00220, OBART12G16790, OBART07G13800, OBART12G11720, OBART07G23020, OBART04G27990, OBART04G11720, OBART10G13820, OBART10G03500, OBART09G11150, OBART06G13050, OBART03G33080, OBART03G04220, OBART12G07490, OBART10G09500, OBART08G02140, OBART07G15860, OBART04G30030, OBART07G08390, OBART05G16540, OBART02G15040, OBART11G07980, OBART03G03680, OBART09G05230,
OBART09G10520, OBART09G06240, OBART12G03970, OBART03G03330, OBART04G01260, OBART06G14280, OBART01G12410, OBART08G21570, OBART01G40850, OBART08G16090, OBART04G17070, OBART01G23770, OBART08G02150, OBART05G26950, OBART03G10260, OBART09G10210, OBART02G06350, OBART06G10390, OBART03G09890, OBART03G09230, OBART06G11380, OBART04G21130, OBART01G30250, OBART08G02500, OBART02G36310,
OBART04G14310, OBART03G23940, OBART08G15510, OBART01G15910, OBART02G33940, OBART03G33470, OBART03G19320, OBART02G08340, OBART02G19210, OBART07G07140, OBART01G22300, OBART09G18320, OBART04G17650, OBART08G21990, OBART07G00310, OBART06G07040, OBART09G13420, OBART05G13190, OBART10G08910, OBART09G00700, OBART01G08960, OBART01G22410, OBART05G11880, OBART07G10130, OBART02G35100,
OBART02G02720, OBART11G17210, OBART01G11890, OBART01G05050, OBART01G00010, OBART06G05050, OBART06G23000, OBART09G07580, OBART08G01950, OBART03G08990, OBART08G09190, OBART03G23460, OBART03G39150, OBART04G25520, OBART03G41760, OBART02G08660, OBART11G03670, OBART06G15480, OBART09G13760, OBART05G03340, OBART08G04860, OBART06G15490, OBART03G40920, OBART07G22310, OBART01G05260,
OBART03G29270, OBART04G05180, OBART02G23640, OBART10G13940, OBART03G18930, OBART09G19620, OBART02G35270, OBART07G03880, OBART11G16640, OBART10G13130, OBART03G32180, OBART03G36520, OBART09G05880, OBART03G24730, OBART07G21000, OBART07G21390, OBART04G01650, OBART12G05790, OBART01G34770, OBART09G20520, OBART06G06120, OBART01G05450, OBART06G10020, OBART09G08120, OBART03G04800,
OBART11G05170, OBART03G02390, OBART07G18560, OBART02G37560, OBART08G10900, OBART06G09850, OBART01G17750, OBART10G18720, OBART02G18540, OBART06G19650, EPlOBAG00000001354, OBART05G05930, OBART03G23960, OBART02G08380, OBART08G15710, OBART01G15670, OBART08G09990, OBART07G18470, OBART08G07580, OBART02G11040, OBART07G06990, OBART05G07830, OBART12G16780, OBART04G21550, OBART01G10710,
OBART01G36860, OBART06G22680, EPlOBAG00000000086, OBART04G28380, OBART12G12140, OBART01G40570, EPlOBAG00000000622, OBART04G11240, OBART12G12160, OBART10G18530, OBART03G38680, OBART03G10560, EPlOBAG00000000302, OBART04G19750, OBART05G11050, OBART05G08140, EPlOBAG00000000620, OBART01G38310, OBART09G19930, OBART01G02820, OBART05G12740, OBART09G16250, OBART01G22050, OBART05G18120, OBART08G19010,
OBART05G16680, OBART05G25520, OBART01G24550, OBART03G41120, OBART03G34980, OBART03G15980, OBART02G33450, OBART12G00110, OBART01G35360, OBART06G22610, OBART06G15700, OBART03G36680, OBART02G25770, OBART07G09470, OBART01G42370, OBART03G08940, OBART05G07430, OBART10G10230, OBART04G19350, OBART12G08040, OBART03G25580, OBART05G11240, OBART07G00680, OBART10G09810, OBART02G13920,
OBART02G17990, OBART12G03250, OBART02G17820, OBART06G22920, OBART07G05080, OBART12G04890, OBART03G21440, OBART05G24510, OBART01G37620, OBART12G07920, OBART10G01150, OBART01G18350, OBART02G30120, OBART04G27260, OBART03G05870, OBART08G01740, OBART03G19370, OBART01G37960, OBART07G05510, OBART01G12270, OBART04G23680, OBART06G05930, OBART07G21940, OBART10G09780, OBART01G43020,
OBART01G30680, OBART07G13880, OBART11G01910, OBART08G13950, OBART01G40450, OBART02G20690, OBART12G06540, OBART01G00200, OBART09G08080, OBART08G02170, OBART12G11020, OBART04G02100, OBART02G27730, OBART02G28450, OBART03G02460, OBART06G01230, OBART09G00760, OBART05G17490, OBART12G03730, OBART03G25560, OBART04G21630, OBART07G22930, OBART03G02910, OBART06G00720, OBART09G18200,
EPlOBAG00000000467, OBART06G05470, OBART08G14270, OBART02G05190, OBART07G15290, OBART05G04130, OBART03G24050, OBART03G20830, OBART01G08240, OBART03G07580, OBART12G12280, OBART07G20690, OBART06G21500, OBART12G12170, OBART06G27450, OBART03G01260, OBART01G19160, OBART03G00200, OBART04G25980, OBART04G14910, OBART01G36280, OBART01G04320, OBART05G12590, OBART04G09710, OBART09G19060,
OBART03G33350, OBART06G04420, OBART07G05000, OBART02G25030, OBART03G40530, OBART06G24140, OBART05G01370, OBART06G22430, OBART11G03620, OBART03G30580, OBART01G35960, OBART02G31860, OBART02G18630, OBART08G08880, OBART02G29970, OBART05G13960, OBART07G07040, OBART04G21690, OBART02G16110, OBART01G13890, OBART05G27360, OBART03G05420, OBART11G19370, OBART11G12930, OBART02G30020,
OBART01G13810, OBART08G17150, OBART01G36340, OBART07G23240, OBART09G13340, OBART10G03110, OBART04G15450, OBART10G03000, OBART07G25290, OBART02G17080, OBART03G28590, OBART12G09730, OBART02G16550, OBART06G27120, OBART02G25470, OBART01G41940, OBART05G10940, OBART09G13750, OBART11G05160, OBART12G07710, OBART01G01180, OBART08G07990, OBART04G10700, OBART01G20200, OBART01G27320,
OBART02G22980, OBART06G04890, OBART03G28470, OBART05G11530, OBART03G32480, OBART03G20660, OBART12G05520, OBART07G07880, OBART06G05300, OBART03G14790, OBART03G30960, EPlOBAG00000002561, OBART01G21170, OBART12G09820, OBART02G13910, OBART03G28430, OBART01G16380, OBART11G17050, OBART03G34950, OBART08G02180, OBART03G29790, OBART09G00990, OBART06G05530, OBART08G19250, EPlOBAG00000001529,
OBART04G30240, OBART09G15900, OBART01G25290, OBART03G34160, OBART02G25020, OBART01G20470, OBART01G03180, OBART12G09950, OBART01G31050, EPlOBAG00000001977, OBART09G02100, OBART12G13530, OBART06G24860, OBART09G10700, OBART03G41500, OBART06G22970, OBART10G04230, OBART04G04980, OBART12G17410, EPlOBAG00000002387, OBART11G03910, OBART03G27020, OBART02G17830, OBART01G15250, OBART08G17860,
OBART09G00350, OBART10G10380, OBART02G33660, OBART05G13140, OBART02G05880, OBART03G33620, TOP6A, OBART10G10860, OBART11G09250, OBART06G09200, OBART08G02520, OBART05G19630, OBART05G00720, OBART08G23390, OBART07G13950, OBART05G26790, OBART08G07150, OBART12G12080, OBART01G32910, OBART03G12420, OBART01G34200, OBART06G26320, OBART02G19200, OBART05G09850, OBART03G38780,
OBART06G07410, OBART05G26360, OBART10G03090, OBART12G17520, OBART03G17770, OBART04G05560, OBART01G23790, OBART05G06950, OBART01G20210, OBART02G18860, OBART06G05400, OBART03G41130, OBART07G26940, OBART01G08050, OBART11G01710, OBART05G07810, OBART03G41860, OBART05G00400, OBART12G08720, OBART09G19120, OBART08G22560, OBART10G01750, EPlOBAG00000002193, OBART05G22330, OBART06G20180,
OBART05G17310, OBART06G09350, OBART07G21990, OBART12G19540, OBART07G07110, OBART04G12120, EPlOBAG00000000053, OBART07G11360, OBART11G11650, OBART10G04400, OBART06G08890, OBART10G15510, OBART01G21870, OBART02G25330, OBART01G05100, OBART08G15760, OBART02G07700, OBART01G29600, OBART05G11040, OBART10G12180, OBART08G16100, OBART08G20840, OBART08G10920, OBART01G25090, OBART07G00640,
OBART01G03010, OBART07G10300, OBART07G05340, OBART05G11670, OBART07G00630, OBART05G12780, MLO, OBART02G14550, OBART03G13940, OBART05G05620, OBART06G10790, OBART11G10560, OBART11G17460, OBART06G15660, OBART08G07590, OBART06G24050, OBART12G17270, OBART05G24900, PFP-ALPHA, OBART02G01750, OBART04G04200, EPlOBAG00000000317, OBART10G03590, OBART03G38310, OBART08G07310,
OBART09G06310, OBART02G09790, OBART02G34850, OBART07G05270, OBART01G13820, OBART03G17820, OBART03G13840, OBART07G00780, OBART10G16140, OBART09G18350, OBART07G21670, OBART09G17160, OBART02G10960, OBART12G10360, OBART08G09180, OBART03G28160, OBART06G23310, OBART07G20160, OBART05G04170, OBART03G37860, OBART01G21080, OBART08G06370, OBART08G06020, OBART12G18400, OBART07G11700,
OBART01G21020, OBART12G18310, OBART01G25920, OBART02G35360, OBART02G00660, OBART08G18550, OBART07G15570, OBART03G35320, OBART10G05000, OBART05G06070, OBART09G19480, OBART12G16110, OBART02G30360, OBART03G38960, OBART02G16170, EPlOBAG00000002473, OBART05G01030, OBART07G25300, OBART11G08260, OBART02G15720, OBART10G08580, OBART05G26250, OBART01G35520, OBART03G10430, OBART06G08310,
OBART04G01530, OBART02G11500, OBART03G02380, OBART10G12320, OBART05G21540, OBART03G26270, OBART02G14280, OBART04G22190, OBART06G09710, OBART12G14470, OBART08G16520, OBART01G25100, OBART02G24780, OBART05G02930, OBART02G25390, OBART02G35850, OBART09G02730, OBART10G08630, OBART05G20300, EPlOBAG00000001921, OBART09G12500, OBART05G24960, OBART08G21660, OBART07G17070, OBART04G27250,
OBART01G38820, OBART03G19180, OBART03G30210, OBART05G08500, OBART03G22910, OBART01G34430, OBART05G27560, OBART08G20800, OBART02G14210, OBART02G37280, OBART03G36550, OBART06G07170, OBART12G09570, OBART04G00520, OBART11G00500, OBART07G18300, OBART02G32110, OBART01G00020, OBART03G37270, OBART01G03250, OBART05G16490, OBART08G24020, OBART10G05850, OBART04G20700, OBART03G35720,
OBART02G27530, OBART10G07270, OBART10G03510, OBART04G19220, OBART04G24300, OBART04G13220, OBART01G13840, OBART02G30260, OBART03G24080, OBART05G23590, OBART11G16930, OBART07G22100, OBART08G05800, OBART01G02830, OBART06G15710, OBART05G01210, OBART02G19650, OBART01G16300, OBART01G17650, OBART02G17390, OBART01G00210, OBART08G19860, OBART01G24420, OBART11G18280, OBART11G09910,
OBART06G03620, OBART10G03440, OBART09G11160, OBART03G28380, OBART02G14180, OBART06G25400, OBART02G03280, OBART06G25730, OBART04G28420, OBART08G15670, OBART04G10820, OBART03G36390, OBART01G10730, OBART07G18990, OBART10G01450, OBART03G15060, OBART06G06300, OBART06G05680, OBART12G01350, OBART07G25690, OBART07G22770, OBART05G27960, OBART08G18010, OBART09G04560, OBART02G21410,
OBART10G15340, OBART06G02090, OBART03G11710, OBART12G17560, OBART03G07240, OBART05G04790, OBART03G32260, OBART07G03280, OBART01G22390, OBART01G12250, OBART12G19740, OBART01G45280, OBART04G04820, OBART10G10340, OBART02G29950, OBART11G12630, EPlOBAG00000000312, OBART05G15980, OBART01G24530, OBART02G14670, OBART10G03940, OBART04G25740, OBART03G14990, OBART05G13420, OBART08G09140,
OBART11G22680, OBART10G04070, OBART06G03110, OBART11G22810, OBART11G17940, EPlOBAG00000001353, OBART04G00180, EPlOBAG00000002357, OBART06G20320, OBART06G05350, OBART06G20300, OBART01G42480, OBART01G17610, OBART07G15250, OBART01G37100, OBART05G03970, OBART07G21870, OBART07G09060, OBART03G33340, OBART02G19740, OBART01G30650, OBART12G12930, OBART02G03430, OBART05G00630, OBART04G16480,
OBART07G07070, OBART06G07540, OBART01G04510, OBART10G12750, EPlOBAG00000002685, OBART07G25060, OBART04G28390, OBART07G05890, OBART05G04510, OBART07G20280, OBART02G10560, EPlOBAG00000001211, OBART01G06790, OBART04G07490, OBART01G05740, OBART05G25270, OBART04G14550, OBART08G21000, OBART11G17840, OBART02G29410, OBART07G21730, OBART08G20940, OBART11G19120, EPlOBAG00000000669, OBART12G11790,
OBART10G11380, OBART01G31290, OBART11G17820, OBART02G10720, OBART03G01060, OBART12G07220, OBART01G02180, OBART06G23750, OBART08G00200, OBART09G03240, OBART05G16000, OBART04G21640, OBART12G01450, OBART11G11050, OBART04G19790, OBART10G12590, OBART04G12480, OBART11G14440, OBART10G10390, OBART06G06900, OBART10G00110, OBART04G14620, OBART03G13640, OBART02G18450, OBART07G07330,
OBART09G06000, OBART01G40100, OBART02G04440, OBART01G29440, OBART07G13070, EPlOBAG00000000282, OBART12G18540, OBART09G17990, OBART08G19660, OBART09G11310, OBART08G21930, OBART06G07280, EPlOBAG00000002517, OBART03G27700, OBART06G24060, OBART01G25010, OBART06G00600, OBART05G22750, EPlOBAG00000000308, OBART09G07350, OBART09G11520, OBART05G02340, OBART07G02470, EPlOBAG00000000146, OBART02G05030,
OBART01G12490, OBART07G25370, OBART12G16490, OBART05G17500, OBART05G26000, OBART07G10320, OBART10G01620, OBART12G12090, EPlOBAG00000000224, OBART09G17820, OBART02G33500, OBART12G07740, OBART10G04380, OBART12G19100, OBART02G01580, OBART01G02810, OBART12G00450, OBART03G21900, OBART02G01790, OBART06G24470, OBART04G03330, OBART02G29270, OBART05G22480, OBART07G02090, OBART01G19880,
EPlOBAG00000002235, OBART03G15700, OBART09G05910, OBART09G12720, OBART01G21490, OBART07G03840, EPlOBAG00000002499, OBART01G16730, OBART02G05120, OBART01G39540, OBART05G11640, OBART03G36540, OBART04G20730, OBART02G11830, OBART01G40860, OBART09G13870, OBART10G16640, OBART04G19250, EPlOBAG00000000646, OBART08G22100, OBART09G19900, OBART12G15830, OBART01G23000, OBART11G13960, OBART01G29910,
OBART06G06720, OBART03G07720, OBART02G24770, OBART10G17050, OBART02G07900, OBART01G01680, OBART02G01900, OBART01G42790, EPlOBAG00000000731, OBART11G12680, OBART04G18120, OBART06G04220, OBART09G17610, OBART12G06520, OBART02G16230, OBART06G12850, OBART09G10980, OBART12G18040, EPlOBAG00000001958, OBART10G05790, OBART03G23910, OBART05G22400, OBART02G12130, OBART03G08660, OBART04G21870,
OBART11G05140, OBART09G03960, OBART03G02230, OBART04G28750, OBART01G23590, OBART04G24470, OBART07G07170, OBART07G15300, OBART03G02930, OBART07G18160, OBART03G03670, EPlOBAG00000000465, OBART11G09950, OBART01G36760, OBART08G19310, OBART08G13410, OBART01G07000, OBART06G13000, OBART06G02850

Regulon: OBART04G23680 targets
